A KEGG organism pathway
Organism: Plautia stali symbiont (Prokaryotes > Bacteria > Enterobacteria > unclassified Enterobacteriaceae)
Projected from a reference pathway through KEGG orthologs, so not all of it need apply to this organism.
Only part of this genome's gene assignments is listed here.

## Reaction sequence 1 (genes listed for only part of it)
(1) D-Glucose 1-phosphate => dTDP-glucose. dTTP + D-Glucose 1-phosphate <=> Diphosphate + dTDP-glucose (R02328, EC 2.7.7.24). Catalysed by glucose-1-phosphate thymidylyltransferase: rmlA2 (E05_20730).
(2) dTDP-glucose => dTDP-4-oxo-6-deoxy-D-glucose. dTDP-glucose <=> dTDP-4-oxo-6-deoxy-D-glucose + H2O (R06513, EC 4.2.1.46). Catalysed by dTDP-glucose 4,6-dehydratase: rffG (E05_20740).
(3) dTDP-4-oxo-6-deoxy-D-glucose => dTDP-4-dehydro-beta-L-rhamnose. Reaction R06514.
(4) dTDP-4-dehydro-beta-L-rhamnose => dTDP-L-rhamnose. Reaction R02777.

Name of this pathway: Polyketide sugar unit biosynthesis - Plautia stali symbiont
KEGG pathway psts00523
Class: Metabolism > Metabolism of terpenoids and polyketides
